# Exopolysaccharide biosynthesis - Bacillus rugosus
KEGG pathway bry00543
Organism: Bacillus rugosus (Prokaryotes > Bacteria > Bacilli > Bacillus)
Derived from the reference map by orthology, which does not show that the pathway is active here.
Class: Metabolism > Glycan biosynthesis and metabolism

[Genes]
* M0696_17985: undecaprenyl/decaprenyl-phosphate alpha-N-acetylglucosaminyl 1-phosphate transferase [K02851; EC 2.7.8.33, 2.7.8.35]
* cysE (M0696_00610): serine O-acetyltransferase [K00640; EC 2.3.1.30]
